Organism: Tripterygium wilfordii
Source: MapMan bin assignment (PLAZA 5.0)

Genes assigned to this bin (3):
- TWI23G0184
- TWI75G1709
- TWI59G0189

MapMan bin: Cell wall organisation > cellulose > cellulose synthase complex (CSC) > CSC components > class-A endo-1,4-beta-glucanase (KOR)
Identifier: 21.1.1.1.2
Parent bin: Cell wall organisation > cellulose > cellulose synthase complex (CSC) > CSC components
